# O-Antigen nucleotide sugar biosynthesis - Montipora foliosa
KEGG pathway mfoo00541
Organism: Montipora foliosa (Eukaryotes > Animals > other Eumetazoa > Cnidarians)
The steps and any description are KEGG's general ones. This genome's genes are matched to them by orthology.
Only part of this genome's gene assignments is listed here.
Class: Metabolism > Glycan biosynthesis and metabolism

## Reactions
GDP-mannose => GDP-4-dehydro-6-deoxy-D-mannose. GDP-mannose <=> GDP-4-dehydro-6-deoxy-D-mannose + H2O (R00888, EC 4.2.1.47). Catalysed by GDPmannose 4,6-dehydratase: 137996298.
D-Glucose 1-phosphate <=> UDP-glucose. UTP + D-Glucose 1-phosphate <=> Diphosphate + UDP-glucose (R00289, EC 2.7.7.9). Catalysed by UTP--glucose-1-phosphate uridylyltransferase: 137979508.
N-Acetyl-alpha-D-glucosamine 1-phosphate => UDP-N-acetyl-alpha-D-glucosamine. UTP + N-Acetyl-alpha-D-glucosamine 1-phosphate <=> Diphosphate + UDP-N-acetyl-alpha-D-glucosamine (R00416, EC 2.7.7.23). Catalysed by UDP-N-acetylglucosamine/UDP-N-acetylgalactosamine diphosphorylase: 138000766.
